# Lipid metabolism > glycerolipid biosynthesis > phosphatidylethanolamine > extramitochondrial phosphatidylserine decarboxylation pathway

Organism: Physcomitrium patens
Source: MapMan bin assignment (PLAZA 5.0)

Lipid metabolism > glycerolipid biosynthesis > phosphatidylethanolamine > extramitochondrial phosphatidylserine decarboxylation pathway > phosphatidylserine decarboxylase (1):
- LOC112292553 (phosphatidylserine decarboxylase proenzyme 3)

Identifier: 5.2.4.2
Parent bin: Lipid metabolism > glycerolipid biosynthesis > phosphatidylethanolamine
Child terms with annotated genes: Lipid metabolism > glycerolipid biosynthesis > phosphatidylethanolamine > extramitochondrial phosphatidylserine decarboxylation pathway > phosphatidylserine decarboxylase (1)
